Organism: Lobosporangium transversale. Proteins placed by automatic annotation (unreviewed entries).

Member: diacylglycerol O-acyltransferase (EC 2.3.1.20). Genes: BCR41DRAFT_337572 (A0A1Y2GKN6), BCR41DRAFT_351262 (A0A1Y2GRE2)
  an acyl-CoA + a 1,2-diacyl-sn-glycerol = a triacyl-sn-glycerol + CoA [RHEA:10868]

Pathway: triacylglycerol biosynthesis (glycerolipid metabolism) in Lobosporangium transversale.
